MapMan bin: Cell wall organisation > pectin > homogalacturonan > biosynthesis > methyltransferase (CGR)
Species: Triticum turgidum
Database: MapMan bin assignment (PLAZA 5.0)
Identifier: 21.3.1.1.3
Parent bin: Cell wall organisation > pectin > homogalacturonan > biosynthesis

Genes assigned to this bin (2):
- TRITD3Av1G016660
- TRITD3Bv1G019780
